phospholipid remodeling (phosphatidylcholine, yeast)

Organism: Micromonas pusilla CCMP1545
Source: MpusillaCyc enzyme list, placed on PMN pathways by enzyme name (computationally predicted pathway/genome database)

Reactions in order:
1. 1,2-dipalmitoyl-phosphatidylcholine + H2O => 1-16:0-2-lysophosphatidylcholine + palmitate + H+ (EC 3.1.1.4; RXN-15065)
   no enzyme is linked to this step in the database
   follows step 2
2. 1-16:0-2-lysophosphatidylcholine + palmitoyl-CoA <=> 1,2-dipalmitoyl-phosphatidylcholine + coenzyme A (EC 2.3.1.23; RXN-15066)
   no enzyme is linked to this step in the database
   follows step 3
3. a phosphatidylcholine + a 1,2-diacyl-sn-glycerol => a triacyl-sn-glycerol + a 2-lysophosphatidylcholine (EC 2.3.1.158; RXN-1641)
   enzyme: Phospholipid:diacylglycerol acyltransferase, encoded by MICPUC2.EUGENE.0000060413

Genes (1): MICPUC2.EUGENE.0000060413

Identifier: PWY-7416
Pathway class: Phosphatidylcholine Biosynthesis
Linked pathways: 1,2-dipalmitoyl-phosphatidylcholine -> phosphatidylcholine biosynthesis V
Evidence in the reference record: experimental
References: PMID 22345606, 14321173, 31173, 14413818, 17726007, 16339082, 22090344, 19608739, 7871882, 16135509, 16267052, 20332534, 9930410, 15588229

Summary (from the reference record of this pathway):
The homeostasis of glycerophospholipids constitutes an indispensable element for buildup, maintenance and component dynamics of cell membranes in all organisms. The many different phospholipid molecular species found in yeast basically vary in their composition of fatty acids esterified to the sn-1 and sn-2 position of a phosphorylated glycerol and a head group which can either be a choline, ethanolamine, L-serine, myo-inositol or the one phospholipid without a head group, i.e. phosphatidate (for example 1-18:1-2-18:1-phosphatidylethanolamine) [PMID 14321173, 22345606]. After the de novo synthesis of phospholipids in the Kennedy pathway (see diacylglycerol and triacylglycerol biosynthesis, phosphatidylcholine biosynthesis I) glycerophospholipids can be degraded (see triacylglycerol degradation, phospholipids degradation) and remodeled (this pathway; see also phospholipid remodeling (phosphatidylethanolamine) and phospholipid remodeling (phosphatidate)). The latter has been proposed by William E.M. Lands [PMID 14413818] who describes in the eponymous 'Lands cycle' a de-acylation-re-acylation process of phospholipids typically characterized by saturated acyl chains at the sn-1 and unsaturated acyl chains at the sn-2 position [PMID 7871882].

This remodeling process starts with the de-acylation at the sn-2 position of phospholipids catalyzed by phospholipases (e.g. phospholipase A2) generating the corresponding lyso-phospholipids. The resulting lyso-phospholipids represent the substrates for acyl-CoA dependent lyso-phospholipid acyltransferases or phospholipid transacylases which can re-acylate the sn-2 position. Generally, the Lands cycle constitutes an exchange of fatty acids at the sn-2 position which is an substantial factor in the maintenance of the homeostasis of phospholipids [PMID 17010666]. This de- and re-acylation process translates into many physiological functions, for example increasing membrane fluidity through a higher percentage of unsaturated acyl chains, re-esterification of exogenous lyso-phospholipids [PMID 17726007], buffering excess toxic fatty acids [PMID 22090344, 19608739] and maintenance of the intrinsic membrane curvature necessary to preserve membrane integrity [PMID 16339082, 31173].

In the phosphatidylcholine remodeling pathway the de-acylation of 1,2-dipalmitoyl-phosphatidylcholine is catalyzed by the phospholipase A2 activity of the triacylglycerol lipase TGL4p [PMID 16135509, 16267052, 20332534] whereas the re-acylation of 1-16:0-2-lysophosphatidylcholine is carried out by the acyl-CoA dependent lyso-phosphatidylcholine acyltransferase (TAZ1p) [PMID 9930410, 15588229]. Phosphatidylcholine (PC) is a very dominant phospholipid species in membranes of most eukaryotic organisms [PMID 17010666] and as such its homeostasis must be under a very tight control to ensure the proper functioning of cell membranes [PMID 16339082].
